Fatty acids biosynthesis in Allochromatium vinosum DSM 180

Genome GCF_000025485.1 (Gammaproteobacteria); 12 of 15 orthologous groups present.

- AccA, Acetyl-CoA carboxylase alpha subunit (COG0825; EC 6.4.1.2): ALVIN_RS03440 (WP_012969918.1, 319 aa)
  hydrogencarbonate + acetyl-CoA + ATP = malonyl-CoA + ADP + phosphate + H(+)
- AccB, Biotin carboxyl carrier protein (COG0511): ALVIN_RS00935 (WP_012969429.1, 594 aa), ALVIN_RS08265 (WP_012970874.1, 606 aa), ALVIN_RS09485 (WP_012971104.1, 155 aa)
- AccC, Biotin carboxylase (COG0439; EC 6.3.4.14): ALVIN_RS09480 (WP_043795592.1, 446 aa)
  N(6)-biotinyl-L-lysyl-[protein] + hydrogencarbonate + ATP = N(6)-carboxybiotinyl-L-lysyl-[protein] + ADP + phosphate + H(+)
- AccD, Acetyl-CoA carboxylase beta subunit (COG0777; EC 6.4.1.2): ALVIN_RS07925 (WP_012970806.1, 297 aa)
  hydrogencarbonate + acetyl-CoA + ATP = malonyl-CoA + ADP + phosphate + H(+)
- FabD, Malonyl CoA-acyl carrier protein transacylase (COG0331; EC 2.3.1.39): ALVIN_RS09410 (WP_012971089.1, 314 aa)
  holo-[ACP] + malonyl-CoA = malonyl-[ACP] + CoA
- FabH, 3-oxoacyl-[acyl-carrier-protein] synthase III (COG0332; EC 2.3.1.41;EC 2.3.1.180): ALVIN_RS09415 (WP_012971090.1, 318 aa)
  a fatty acyl-[ACP] + malonyl-[ACP] + H(+) = a 3-oxoacyl-[ACP] + holo-[ACP] + CO2; malonyl-[ACP] + acetyl-CoA + H(+) = 3-oxobutanoyl-[ACP] + CO2 + CoA
- FabG, 3-oxoacyl-[acyl-carrier-protein] reductase (COG1028; EC 1.1.1.100): ALVIN_RS00330 (WP_012969314.1, 246 aa), ALVIN_RS02865 (WP_012969803.1, 253 aa), ALVIN_RS04955 (WP_081442713.1, 101 aa), ALVIN_RS05065 (WP_012970236.1, 293 aa), ALVIN_RS07710 (WP_012970765.1, 250 aa), ALVIN_RS07715 (WP_012970766.1, 233 aa), ALVIN_RS09405 (WP_012971088.1, 246 aa), ALVIN_RS11410 (WP_012971480.1, 237 aa), ALVIN_RS17085 (WP_012971139.1, 245 aa)
  a (3R)-hydroxyacyl-[ACP] + NADP(+) = a 3-oxoacyl-[ACP] + NADPH + H(+)
- FabA, 3-hydroxymyristoyl/3-hydroxydecanoyl-[acyl carrier protein] dehydratase (COG0764; EC 4.2.1.59): ALVIN_RS06005 (WP_012970429.1, 171 aa), ALVIN_RS10235 (WP_012971249.1, 170 aa)
  a (3R)-hydroxyacyl-[ACP] = a (2E)-enoyl-[ACP] + H2O
- FabI, Enoyl-[acyl-carrier-protein] reductase (COG0623; EC 1.3.1.9): ALVIN_RS07065 (WP_012970638.1, 258 aa)
  a 2,3-saturated acyl-[ACP] + NAD(+) = a (2E)-enoyl-[ACP] + NADH + H(+)
- FabB, 3-oxoacyl-[acyl-carrier-protein] synthase (COG0304; EC 2.3.1.41): ALVIN_RS09395 (WP_012971086.1, 412 aa)
  a fatty acyl-[ACP] + malonyl-[ACP] + H(+) = a 3-oxoacyl-[ACP] + holo-[ACP] + CO2
- PaaJ, Acetyl-CoA acetyltransferase (COG0183; EC 2.3.1.9): ALVIN_RS00315 (WP_012969311.1, 394 aa)
  2 acetyl-CoA = acetoacetyl-CoA + CoA
- AcpP, Acyl carrier protein (COG0236): ALVIN_RS07420 (WP_223295279.1, 909 aa), ALVIN_RS08965 (WP_012971006.1, 85 aa), ALVIN_RS09400 (WP_012971087.1, 78 aa)
Not found in this genome: FadB (COG1250), CaiD (COG1024), CaiA (COG1960)
